A KEGG organism pathway
Organism: Paracoccus qomolangmaensis (Prokaryotes > Bacteria > Alphaproteobacteria > Paracoccus)
Genes are placed on KEGG's reference pathway by orthology. The organism may not use every step.
Only part of this genome's gene assignments is listed here.

Genes:
rpoD (PXD02_07740): RNA polymerase primary sigma factor [K03086]

This pathway is Flagellar assembly - Paracoccus qomolangmaensis.
KEGG pathway pqo02040
Class: Cellular Processes > Cell motility
